AMP biosynthesis via de novo pathway in Bacteroides xylanisolvens

Class: Purine metabolism. Proteins placed by automatic annotation (unreviewed entries).

Sub-pathway: AMP from IMP
Step 1 of 2: adenylosuccinate synthase (EC 6.3.4.4). Genes: purA (GA574_26070, A0A174EHY2)
  IMP + L-aspartate + GTP = N(6)-(1,2-dicarboxyethyl)-AMP + GDP + phosphate + 2 H(+) [RHEA:15753]
Step 2 of 2: adenylosuccinate lyase (EC 4.3.2.2). Genes: purB (GA574_04315, A0A1H4H3N9)
  (2S)-2-[5-amino-1-(5-phospho-beta-D-ribosyl)imidazole-4-carboxamido]succinate = 5-amino-1-(5-phospho-beta-D-ribosyl)imidazole-4-carboxamide + fumarate [RHEA:23920]
  N(6)-(1,2-dicarboxyethyl)-AMP = fumarate + AMP [RHEA:16853]
